Pathway: Ether lipid metabolism - Coregonus clupeaformis (lake whitefish)
KEGG pathway cclu00565
Organism: Coregonus clupeaformis (lake whitefish) (Eukaryotes > Animals > Fishes > other Teleostei)
Derived from the reference map by orthology, which does not show that the pathway is active here.
Class: Metabolism > Lipid metabolism

[Sulfoglycolipids biosynthesis, ceramide/1-alkyl-2-acylglycerol => sulfatide/seminolipid (module M00067, complete in this genome)]
1) N-Acylsphingosine => Galactosylceramide. UDP-alpha-D-galactose + N-Acylsphingosine <=> UDP + Galactosylceramide (R01500, EC 2.4.1.47). Catalysed by ceramide galactosyltransferase: ugt8 (121562104), 121563379.
2) Galactosylceramide => Sulfatide. 3'-Phosphoadenylyl sulfate + Galactosylceramide <=> Adenosine 3',5'-bisphosphate + Sulfatide (R04017, EC 2.8.2.11). Catalysed by galactosylceramide sulfotransferase: 121551236, 121551487, 121570515, 121574212, gal3st1a (121584518).
3) New starting compound: 1-Alkyl-2-acylglycerol => Galactosyl-1-alkyl-2-acylglycerol. 1-Alkyl-2-acylglycerol + UDP-alpha-D-galactose <=> Galactosyl-1-alkyl-2-acylglycerol + UDP (R10804, EC 2.4.1.47). Catalysed by ceramide galactosyltransferase: ugt8, 121563379.
4) Galactosyl-1-alkyl-2-acylglycerol => Seminolipid. 3'-Phosphoadenylyl sulfate + Galactosyl-1-alkyl-2-acylglycerol <=> Adenosine 3',5'-bisphosphate + Seminolipid (R10805, EC 2.8.2.11). Catalysed by galactosylceramide sulfotransferase: 121551236, 121551487, 121570515, 121574212, gal3st1a.

[Further reactions]
- 1-(1-Alkenyl)-sn-glycero-3-phosphocholine => sn-Glycero-3-phosphocholine. 1-(1-Alkenyl)-sn-glycero-3-phosphocholine + H2O <=> Aldehyde + sn-Glycero-3-phosphocholine (R02745, EC 3.3.2.2). Catalysed by alkenylglycerophosphocholine hydrolase: tmem86a (121531995), 121551580, 123482640.
- sn-Glycero-3-phosphoethanolamine => 1-(1-Alkenyl)-sn-glycero-3-phosphoethanolamine. 1-(1-Alkenyl)-sn-glycero-3-phosphoethanolamine + H2O <=> Aldehyde + sn-Glycero-3-phosphoethanolamine (R03415, EC 3.3.2.2). Catalysed by alkenylglycerophosphocholine hydrolase: tmem86a, 121551580, 123482640.
- 1-(1-Alkenyl)-sn-glycero-3-phosphoethanolamine => O-1-Alk-1-enyl-2-acyl-sn-glycero-3-phosphoethanolamine. Acyl-CoA + 1-(1-Alkenyl)-sn-glycero-3-phosphoethanolamine <=> CoA + O-1-Alk-1-enyl-2-acyl-sn-glycero-3-phosphoethanolamine (R04413, EC 2.3.1.121). Catalysed by lysophospholipid acyltransferase: lpcat4 (121554444), 121571327.
- O-1-Alk-1-enyl-2-acyl-sn-glycero-3-phosphoethanolamine => 1-(1-Alkenyl)-sn-glycero-3-phosphoethanolamine. O-1-Alk-1-enyl-2-acyl-sn-glycero-3-phosphoethanolamine + H2O <=> 1-(1-Alkenyl)-sn-glycero-3-phosphoethanolamine + Carboxylate (R07379, EC 3.1.1.4). Catalysed by secretory phospholipase A2: 121533998, 121541739, 121548058, 121550671, 121550731, 121551246, 121565827, 121567947, 121574215, 121577460, 121580790, 121581204, 121584752, 121584753, 121584860, 121584869, 123483254, 123485904; phospholipase B1, membrane-associated: 121548588, si:dkey-177p2.18 (121552432), 121552732; cytosolic phospholipase A2: pla2g4ab (121534072), 121540418, pla2g4f.1 (121553727), pla2g4aa (121581478), 121583283; calcium-independent phospholipase A2: pla2g6 (121576342); HRAS-like suppressor 3: 121533423, plaat1l (121538746), 121540146, 121542226.
- 1-(1-Alkenyl)-sn-glycero-3-phosphoethanolamine => 1-(1-Alkenyl)-sn-glycerol. 1-(1-Alkenyl)-sn-glycero-3-phosphoethanolamine + H2O <=> 1-(1-Alkenyl)-sn-glycerol + Ethanolamine phosphate (R07380, EC 3.1.4.-). Catalysed by ectonucleotide pyrophosphatase/phosphodiesterase family member 6: enpp6 (121536180).
- 1-(1-Alkenyl)-sn-glycero-3-phosphoethanolamine => 1-(1-Alkenyl)-sn-glycero-3-phosphate. 1-(1-Alkenyl)-sn-glycero-3-phosphoethanolamine + H2O <=> 1-(1-Alkenyl)-sn-glycero-3-phosphate + Ethanolamine (R07388, EC 3.1.4.39). Catalysed by lysophospholipase D: 123491224.
- O-1-Alk-1-enyl-2-acyl-sn-glycero-3-phosphoethanolamine <=> 1-Alkenyl-2-acylglycerol. O-1-Alk-1-enyl-2-acyl-sn-glycero-3-phosphoethanolamine + CMP <=> 1-Alkenyl-2-acylglycerol + CDP-ethanolamine (R07384, EC 2.7.8.1). Catalysed by ethanolaminephosphotransferase: 121552372; choline/ethanolamine phosphotransferase: 121538262, 121545965, 121575416, 121578120.
- O-1-Alk-1-enyl-2-acyl-sn-glycero-3-phosphoethanolamine => 2-Acyl-1-(1-alkenyl)-sn-glycero-3-phosphate. O-1-Alk-1-enyl-2-acyl-sn-glycero-3-phosphoethanolamine + H2O <=> 2-Acyl-1-(1-alkenyl)-sn-glycero-3-phosphate + Ethanolamine (R07385, EC 3.1.4.4). Catalysed by phospholipase D1/2: si:ch211-168k14.2 (121536413), 121549792, 121573633, 121579832, pld1a (121587431); phospholipase D3/4: 121538793, 121544379, 121562616, 121568259.
- 1-Alkyl-2-acetyl-sn-glycerol => 2-Acetyl-1-alkyl-sn-glycero-3-phosphocholine. CDP-choline + 1-Alkyl-2-acetyl-sn-glycerol <=> CMP + 2-Acetyl-1-alkyl-sn-glycero-3-phosphocholine (R04321, EC 2.7.8.2). Catalysed by diacylglycerol cholinephosphotransferase: 121543526, 121548946; choline/ethanolamine phosphotransferase: 121538262, 121545965, 121575416, 121578120.
- 2-Acetyl-1-alkyl-sn-glycero-3-phosphocholine => 1-Organyl-2-lyso-sn-glycero-3-phosphocholine. 2-Acetyl-1-alkyl-sn-glycero-3-phosphocholine + H2O <=> 1-Organyl-2-lyso-sn-glycero-3-phosphocholine + Acetate (R04452, EC 3.1.1.47). Catalysed by platelet-activating factor acetylhydrolase IB subunit alpha: 121574130.
- 1-Organyl-2-lyso-sn-glycero-3-phosphocholine => 2-Acetyl-1-alkyl-sn-glycero-3-phosphocholine. Acetyl-CoA + 1-Organyl-2-lyso-sn-glycero-3-phosphocholine <=> CoA + 2-Acetyl-1-alkyl-sn-glycero-3-phosphocholine (R03437, EC 2.3.1.67). Catalysed by lysophosphatidylcholine acyltransferase / lyso-PAF acetyltransferase: 121542590, 121559426, 121571890, lpcat2 (121580375), 121586585; lysophospholipid acyltransferase: lpcat4, 121571327.
- 1-Organyl-2-lyso-sn-glycero-3-phosphocholine => 1-Radyl-2-acyl-sn-glycero-3-phosphocholine. Acyl-CoA + 1-Organyl-2-lyso-sn-glycero-3-phosphocholine <=> CoA + 1-Radyl-2-acyl-sn-glycero-3-phosphocholine (R03438, EC 2.3.1.23). Catalysed by lysophosphatidylcholine acyltransferase / lyso-PAF acetyltransferase: 121542590, 121559426, 121571890, lpcat2, 121586585.
- 1-Radyl-2-acyl-sn-glycero-3-phosphocholine => 1-Organyl-2-lyso-sn-glycero-3-phosphocholine. 1-Radyl-2-acyl-sn-glycero-3-phosphocholine + H2O <=> 1-Organyl-2-lyso-sn-glycero-3-phosphocholine + Carboxylate (R07387, EC 3.1.1.4). Catalysed by secretory phospholipase A2: 121533998, 121541739, 121548058, 121550671, 121550731, 121551246, 121565827, 121567947, 121574215, 121577460, 121580790, 121581204, 121584752, 121584753, 121584860, 121584869, 123483254, 123485904; phospholipase B1, membrane-associated: 121548588, si:dkey-177p2.18, 121552732; cytosolic phospholipase A2: pla2g4ab, 121540418, pla2g4f.1, pla2g4aa, 121583283; calcium-independent phospholipase A2: pla2g6; HRAS-like suppressor 3: 121533423, plaat1l, 121540146, 121542226.
- 2-Acyl-1-alkyl-sn-glycero-3-phosphate => 1-Alkyl-2-acylglycerol. 2-Acyl-1-alkyl-sn-glycero-3-phosphate + H2O <=> 1-Alkyl-2-acylglycerol + Orthophosphate (R04162, EC 3.1.3.4). Catalysed by phospholipid phosphatase: 121533224, 121533331, 121533506, 121535566, plpp3 (121539811), 121540339, 121551315, 121560181, 121568857, plpp1a (121573493), 121581077, 121581873, 121582835, 121585099.
- 1-Alkyl-2-acylglycerol => 1-Alkyl-2-acylglycerophosphoethanolamine. CDP-ethanolamine + 1-Alkyl-2-acylglycerol <=> CMP + 1-Alkyl-2-acylglycerophosphoethanolamine (R06364, EC 2.7.8.1). Catalysed by ethanolaminephosphotransferase: 121552372; choline/ethanolamine phosphotransferase: 121538262, 121545965, 121575416, 121578120.
- 1-Alkyl-2-acylglycerophosphoethanolamine => O-1-Alk-1-enyl-2-acyl-sn-glycero-3-phosphoethanolamine. 1-Alkyl-2-acylglycerophosphoethanolamine + 2 Ferrocytochrome b5 + Oxygen + 2 H+ <=> O-1-Alk-1-enyl-2-acyl-sn-glycero-3-phosphoethanolamine + 2 Ferricytochrome b5 + 2 H2O (R04571, EC 1.14.19.77). Catalysed by plasmanylethanolamine desaturase: peds1a (121531838), peds1b (121545700).
- 1-Alkyl-2-acylglycerol => 1-Radyl-2-acyl-sn-glycero-3-phosphocholine. 1-Alkyl-2-acylglycerol + CDP-choline <=> 1-Radyl-2-acyl-sn-glycero-3-phosphocholine + CMP (R07389, EC 2.7.8.2). Catalysed by diacylglycerol cholinephosphotransferase: 121543526, 121548946; choline/ethanolamine phosphotransferase: 121538262, 121545965, 121575416, 121578120.
- Acylglycerone phosphate => O-Alkylglycerone phosphate. Acylglycerone phosphate + Long-chain alcohol <=> O-Alkylglycerone phosphate + Long-chain acid anion (R04311, EC 2.5.1.26). Catalysed by alkyldihydroxyacetonephosphate synthase: 121536761.

[Modules complete in this genome]
- Sulfoglycolipids biosynthesis, ceramide/1-alkyl-2-acylglycerol => sulfatide/seminolipid (M00067)
